UDP-N-acetyl-alpha-D-glucosamine biosynthesis in Variibacter gotjawalensis

Class: Nucleotide-sugar biosynthesis. Proteins placed by automatic annotation (unreviewed entries).

Sub-pathway: UDP-N-acetyl-alpha-D-glucosamine from N-acetyl-alpha-D-glucosamine 1-phosphate
Step 1 of 1: UDP-N-acetylglucosamine diphosphorylase (EC 2.7.7.23); glucosamine-1-phosphate N-acetyltransferase (EC 2.3.1.157). Genes: glmU (GJW-30_1_03193, A0A0S3PXH1)
  N-acetyl-alpha-D-glucosamine 1-phosphate + UTP + H(+) = UDP-N-acetyl-alpha-D-glucosamine + diphosphate [RHEA:13509]
  alpha-D-glucosamine 1-phosphate + acetyl-CoA = N-acetyl-alpha-D-glucosamine 1-phosphate + CoA + H(+) [RHEA:13725]
